HSD17B13
Organism: Homo sapiens
Evidence: text mining, prediction, high-throughput screens or automatic expansion of pathway diagrams; not curated as such by hand
Identifier: Q7Z5P4
Protein name: 17-beta-hydroxysteroid dehydrogenase 13

Text-mined or predicted regulation:
- Transcription factors without a cited paper, each regulates transcription of HSD17B13: CTCF, FOXA1, GATA3, HNF4A, MITF, STAT1, TFAP2C [PAZAR, DoRothEA confidence D]

Intercellular roles and location: intracellular, transmembrane